A KEGG organism pathway
Organism: Paraglaciecola sp. T6c (Prokaryotes > Bacteria > other Gammaproteobacteria > Paraglaciecola)
Derived from the reference map by orthology, which does not show that the pathway is active here.

Interactions and regulation (reference wiring, genes placed by orthology)
  Key: -> activation, -| inhibition, => induced expression, =| repressed expression, --- binding, -+- dissociation, ..> indirect effect, -/- lost interaction, ... state change.
  Patl_1238 [iscS] -> Patl_2221 [TST]
  Patl_1238 [iscS] -> Patl_4280 [tusA]
  Patl_4280 [tusA] -> Patl_2452 [tusD]
  Patl_2452 [tusD] -> Patl_2453 [tusC]; Patl_2455 [tusE]
  Patl_2455 [tusE] -> Patl_2379 [mnmA] (binding/association)
  Patl_2156 [moaD] --- Patl_2536 [moeB]/Patl_1936 [moeZR]
  Patl_2156 [moaD] -> Patl_2155 [MOCS2B]
  Patl_1238 [iscS] -> Patl_2536 [moeB]/Patl_1936 [moeZR]
  Patl_2454 [tusB] -> Patl_2453 [tusC]

Genes
  Patl_1238: cysteine desulfurase IscS [K04487; EC 2.8.1.7]
  Patl_2221: 3-mercaptopyruvate sulfurtransferase [K01011; EC 2.8.1.1, 2.8.1.2]
  Patl_4280: SirA-like protein [K04085; EC 2.8.1.-]
  Patl_2454: DsrH family protein [K07237]
  Patl_2453: DsrE-like protein [K07236]
  Patl_2452: DsrE-like protein [K07235; EC 2.8.1.-]
  Patl_2455: DsrC-like protein [K11179; EC 2.8.1.-]
  Patl_2379: tRNA (5-methylaminomethyl-2-thiouridylate)-methyltransferase [K00566; EC 2.8.1.13]
  Patl_2155: molybdopterin synthase subunit MoaE [K03635; EC 2.8.1.12]
  Patl_2160: GTP cyclohydrolase subunit MoaA [K03639; EC 4.1.99.22]
  Patl_2156: molybdopterin synthase subunit MoaD [K03636]
  Patl_2536: [molybdopterin synthase] sulfurylase [K21029; EC 2.7.7.80]
  Patl_1936: UBA/THIF-type NAD/FAD binding fold familiy [K21147; EC 2.7.7.80, 2.7.7.-, 2.8.1.11, 2.8.1.-]
  Patl_2157: GTP cyclohydrolase subunit MoaC [K03637; EC 4.6.1.17]
  Patl_2158: molybdenum cofactor biosynthesis protein B [K03638; EC 2.7.7.75]
  Patl_1933: thiamine biosynthesis protein ThiS [K03154]

This pathway is Sulfur relay system - Paraglaciecola sp. T6c.
KEGG pathway pat04122
Class: Genetic Information Processing > Folding, sorting and degradation
